Organism: Colletotrichum nymphaeae SA-01. Proteins placed by automatic annotation (unreviewed entries).

Member: deoxyhypusine monooxygenase (EC 1.14.99.29). Genes: LIA1 (CNYM01_09593, A0A135SRM5)
  [eIF5A protein]-deoxyhypusine + AH2 + O2 = [eIF5A protein]-hypusine + A + H2O [RHEA:14101]

Pathway: eIF5A hypusination (protein modification) in Colletotrichum nymphaeae SA-01.
